Organism: Solanum lycopersicum
Source: MapMan bin assignment (PLAZA 5.0)

Genes assigned to this bin (5):
- LOC101262095 (protein PHR1-LIKE 3-like)
- LOC101257079 (protein PHR1-LIKE 1)
- LOC101263547 (protein PHR1-LIKE 3-like)
- LOC101245990 (protein PHOSPHATE STARVATION RESPONSE 1-like)
- LOC101263818 (protein PHOSPHATE STARVATION RESPONSE 1)

MapMan bin: Nutrient uptake > phosphorus assimilation > phosphate signalling > transcription factor (PHR1)
Identifier: 25.3.1.1
Parent bin: Nutrient uptake > phosphorus assimilation > phosphate signalling
